A KEGG organism pathway
Organism: Actinobacteria bacterium (Prokaryotes > Bacteria > Actinomycetota > unclassified Actinomycetes)
Projected from a reference pathway through KEGG orthologs, so not all of it need apply to this organism.
Only part of this genome's gene assignments is listed here.

Reactions:
- Phosphatidate => CDP-diacylglycerol. CTP + Phosphatidate <=> Diphosphate + CDP-diacylglycerol (R01799, EC 2.7.7.41). Catalysed by phosphatidate cytidylyltransferase: IMCC26256_11796.
- sn-Glycero-3-phosphocholine => sn-Glycerol 3-phosphate + Choline. sn-Glycero-3-phosphocholine + H2O <=> Choline + sn-Glycerol 3-phosphate (R01030, EC 3.1.4.46). Catalysed by glycerophosphoryl diester phosphodiesterase: IMCC26256_111147, IMCC26256_111207, IMCC26256_111754.
- sn-Glycerol 3-phosphate <=> Glycerone phosphate. sn-Glycerol 3-phosphate + NAD+ <=> Glycerone phosphate + NADH + H+ (R00842, EC 1.1.1.94). Catalysed by glycerol-3-phosphate dehydrogenase (NAD(P)+): IMCC26256_11694.
- 1-Acyl-sn-glycerol 3-phosphate => Phosphatidate. Phosphatidate + CoA <=> 1-Acyl-sn-glycerol 3-phosphate + Acyl-CoA (R02241, EC 2.3.1.51). Catalysed by 1-acyl-sn-glycerol-3-phosphate acyltransferase: IMCC26256_111114, IMCC26256_11929.
- sn-Glycerol 3-phosphate <=> Glycerone phosphate. sn-Glycerol 3-phosphate + NADP+ <=> Glycerone phosphate + NADPH + H+ (R00844, EC 1.1.1.94). Catalysed by glycerol-3-phosphate dehydrogenase (NAD(P)+): IMCC26256_11694.
- sn-Glycerol 3-phosphate <=> Glycerone phosphate. sn-Glycerol 3-phosphate + FAD <=> Glycerone phosphate + FADH2 (R00848, EC 1.1.5.3). Catalysed by glycerol-3-phosphate dehydrogenase: IMCC26256_112029.
- sn-Glycerol 3-phosphate => 1-Acyl-sn-glycerol 3-phosphate. Acyl phosphate + sn-Glycerol 3-phosphate <=> 1-Acyl-sn-glycerol 3-phosphate + Orthophosphate (R12241, EC 2.3.1.275). Catalysed by acyl phosphate:glycerol-3-phosphate acyltransferase: IMCC26256_11312.
- sn-Glycero-3-phosphoethanolamine => Ethanolamine + sn-Glycerol 3-phosphate. sn-Glycero-3-phosphoethanolamine + H2O <=> Ethanolamine + sn-Glycerol 3-phosphate (R01470, EC 3.1.4.46). Catalysed by glycerophosphoryl diester phosphodiesterase: IMCC26256_111147, IMCC26256_111207, IMCC26256_111754.
- CDP-diacylglycerol => Phosphatidylglycerophosphate. CDP-diacylglycerol + sn-Glycerol 3-phosphate <=> CMP + Phosphatidylglycerophosphate (R01801, EC 2.7.8.5). Catalysed by CDP-diacylglycerol---glycerol-3-phosphate 3-phosphatidyltransferase: IMCC26256_11828.
- CDP-diacylglycerol + Phosphatidylglycerol => Cardiolipin. Phosphatidylglycerol + CDP-diacylglycerol <=> Cardiolipin + CMP (R02030, EC 2.7.8.41). Catalysed by cardiolipin synthase (CMP-forming): IMCC26256_111126.

This pathway is Glycerophospholipid metabolism - Actinobacteria bacterium.
KEGG pathway abai00564
Class: Metabolism > Lipid metabolism
